GSMUA_Achr5G15330_001 targets
Musa acuminata, PlantRegMap

Method: promoter scan with the factor's binding motif, no further support

Genes with the motif in their promoter (958):
GSMUA_Achr8G03330_001, GSMUA_Achr7G04230_001, GSMUA_Achr10G13430_001, GSMUA_Achr4G21540_001, GSMUA_Achr3G29880_001, GSMUA_Achr10G12990_001, GSMUA_Achr3G09930_001, GSMUA_Achr9G02760_001, GSMUA_Achr5G27090_001, GSMUA_Achr8G13910_001, GSMUA_Achr8G19760_001, GSMUA_Achr1G19350_001, GSMUA_Achr9G08310_001, GSMUA_Achr6G12000_001, GSMUA_Achr1G13420_001, GSMUA_Achr7G10060_001, GSMUA_Achr5G03850_001, GSMUA_Achr7G26920_001, GSMUA_Achr4G29100_001, GSMUA_Achr2G15780_001, GSMUA_Achr8G34290_001, GSMUA_Achr10G17040_001, GSMUA_AchrUn_randomG03020_001, GSMUA_Achr1G03830_001, GSMUA_Achr7G03390_001,
GSMUA_Achr1G02820_001, GSMUA_Achr7G08142_001, GSMUA_Achr6G27800_001, GSMUA_Achr1G00700_001, GSMUA_Achr4G20040_001, GSMUA_Achr6G04860_001, GSMUA_Achr6G23210_001, GSMUA_Achr4G33270_001, GSMUA_Achr4G21820_001, GSMUA_Achr11G19582_001, GSMUA_Achr10G15250_001, GSMUA_Achr6G27090_001, GSMUA_Achr1G01120_001, GSMUA_Achr7G23230_001, GSMUA_Achr3G29180_001, GSMUA_Achr9G25800_001, GSMUA_Achr9G29010_001, GSMUA_Achr11G24950_001, GSMUA_Achr7G14340_001, GSMUA_Achr7G22960_001, GSMUA_Achr6G04360_001, GSMUA_Achr6G01670_001, GSMUA_Achr1G23060_001, GSMUA_Achr9G05570_001, GSMUA_Achr5G12410_001,
GSMUA_Achr10G14240_001, GSMUA_Achr6G20340_001, GSMUA_Achr4G28100_001, GSMUA_Achr11G25952_001, GSMUA_Achr4G28970_001, GSMUA_Achr10G04440_001, GSMUA_Achr3G22080_001, GSMUA_Achr1G10040_001, GSMUA_Achr11G04970_001, GSMUA_Achr8G07340_001, GSMUA_Achr1G05100_001, GSMUA_Achr2G14660_001, GSMUA_Achr3G27950_001, GSMUA_Achr3G16580_001, GSMUA_Achr9G04950_001, GSMUA_Achr2G17730_001, GSMUA_Achr7G27260_001, GSMUA_Achr1G22560_001, GSMUA_Achr9G15520_001, GSMUA_Achr10G09330_001, GSMUA_AchrUn_randomG27080_001, GSMUA_Achr1G06820_001, GSMUA_Achr7G22130_001, GSMUA_Achr5G24490_001, GSMUA_Achr8G17010_001,
GSMUA_Achr4G21960_001, GSMUA_Achr3G19810_001, GSMUA_Achr5G21310_001, GSMUA_Achr5G00290_001, GSMUA_Achr10G27080_001, GSMUA_Achr5G12470_001, GSMUA_Achr6G02890_001, GSMUA_Achr3G25110_001, GSMUA_AchrUn_randomG01510_001, GSMUA_Achr4G06690_001, GSMUA_Achr5G11200_001, GSMUA_Achr8G14290_001, GSMUA_Achr4G15300_001, GSMUA_Achr1G15490_001, GSMUA_Achr8G15280_001, GSMUA_Achr8G03810_001, GSMUA_AchrUn_randomG27840_001, GSMUA_Achr4G28310_001, GSMUA_Achr9G29640_001, GSMUA_Achr5G02090_001, GSMUA_Achr4G32410_001, GSMUA_Achr4G12800_001, GSMUA_Achr10G08440_001, GSMUA_Achr1G03740_001, GSMUA_Achr4G27000_001,
GSMUA_Achr7G09320_001, GSMUA_Achr10G18790_001, GSMUA_Achr6G11200_001, GSMUA_Achr11G18020_001, GSMUA_Achr3G06900_001, GSMUA_Achr10G11900_001, GSMUA_Achr2G11580_001, GSMUA_Achr7G02310_001, GSMUA_Achr7G12440_001, GSMUA_Achr3G25160_001, GSMUA_Achr11G24120_001, GSMUA_Achr11G23530_001, GSMUA_Achr8G32040_001, GSMUA_AchrUn_randomG01610_001, GSMUA_Achr6G03980_001, GSMUA_Achr2G00950_001, GSMUA_Achr3G29940_001, GSMUA_Achr8G24860_001, GSMUA_Achr7G01960_001, GSMUA_AchrUn_randomG04130_001, GSMUA_Achr6G34930_001, GSMUA_Achr9G11010_001, GSMUA_AchrUn_randomG07040_001, GSMUA_Achr4G01080_001, GSMUA_Achr9G28540_001,
GSMUA_Achr6G32550_001, GSMUA_Achr5G07430_001, GSMUA_Achr10G18930_001, GSMUA_Achr3G19590_001, GSMUA_Achr11G19470_001, GSMUA_Achr3G24990_001, GSMUA_Achr3G27940_001, GSMUA_Achr8G02950_001, GSMUA_AchrUn_randomG01420_001, GSMUA_Achr8G10150_001, GSMUA_Achr2G08840_001, GSMUA_AchrUn_randomG08200_001, GSMUA_Achr3G18870_001, GSMUA_Achr5G00180_001, GSMUA_Achr8G18320_001, GSMUA_AchrUn_randomG09510_001, GSMUA_Achr5G08000_001, GSMUA_Achr5G14050_001, GSMUA_Achr4G20420_001, GSMUA_Achr2G05640_001, GSMUA_Achr9G09620_001, GSMUA_Achr5G01610_001, GSMUA_Achr2G11120_001, GSMUA_Achr8G28970_001, GSMUA_Achr8G01960_001,
GSMUA_Achr10G18090_001, GSMUA_Achr11G25000_001, GSMUA_Achr6G01620_001, GSMUA_Achr4G24140_001, GSMUA_Achr8G10790_001, GSMUA_Achr4G23520_001, GSMUA_Achr3G31790_001, GSMUA_Achr5G02170_001, GSMUA_Achr7G26280_001, GSMUA_Achr9G24080_001, GSMUA_Achr10G28230_001, GSMUA_Achr5G28240_001, GSMUA_Achr2G12670_001, GSMUA_Achr6G19150_001, GSMUA_Achr6G32340_001, GSMUA_Achr4G32710_001, GSMUA_Achr1G01100_001, GSMUA_Achr6G28270_001, GSMUA_Achr4G31330_001, GSMUA_AchrUn_randomG12270_001, GSMUA_Achr2G00300_001, GSMUA_Achr11G18610_001, GSMUA_Achr11G08030_001, GSMUA_Achr2G15340_001, GSMUA_Achr2G05970_001,
GSMUA_Achr6G05210_001, GSMUA_Achr2G23220_001, GSMUA_Achr5G26030_001, GSMUA_Achr3G32180_001, GSMUA_Achr6G19590_001, GSMUA_Achr7G17560_001, GSMUA_Achr6G04580_001, GSMUA_Achr5G10900_001, GSMUA_Achr9G03480_001, GSMUA_Achr11G10130_001, GSMUA_Achr4G04990_001, GSMUA_Achr1G23320_001, GSMUA_Achr1G08530_001, GSMUA_Achr2G21420_001, GSMUA_Achr2G17233_001, GSMUA_Achr2G05440_001, GSMUA_AchrUn_randomG05250_001, GSMUA_Achr7G12780_001, GSMUA_Achr4G30070_001, GSMUA_Achr10G27000_001, GSMUA_AchrUn_randomG01720_001, GSMUA_Achr5G04500_001, GSMUA_Achr3G26980_001, GSMUA_Achr8G03030_001, GSMUA_Achr2G23010_001,
GSMUA_Achr1G12210_001, GSMUA_Achr10G04090_001, GSMUA_Achr9G22890_001, GSMUA_Achr7G10160_001, GSMUA_AchrUn_randomG01310_001, GSMUA_Achr3G21840_001, GSMUA_Achr6G18760_001, GSMUA_Achr4G22480_001, GSMUA_Achr8G13550_001, GSMUA_AchrUn_randomG26150_001, GSMUA_Achr8G06530_001, GSMUA_Achr11G12420_001, GSMUA_AchrUn_randomG16980_001, GSMUA_Achr7G20390_001, GSMUA_Achr5G09070_001, GSMUA_Achr10G12490_001, GSMUA_Achr9G22520_001, GSMUA_Achr8G28280_001, GSMUA_Achr8G25120_001, GSMUA_Achr3G08830_001, GSMUA_Achr7G11190_001, GSMUA_Achr6G07990_001, GSMUA_Achr7G11870_001, GSMUA_Achr1G02810_001, GSMUA_Achr8G29010_001,
GSMUA_Achr2G14930_001, GSMUA_Achr3G21290_001, GSMUA_Achr11G22700_001, GSMUA_Achr7G09300_001, GSMUA_Achr9G26970_001, GSMUA_Achr2G03900_001, GSMUA_Achr6G09960_001, GSMUA_Achr8G34370_001, GSMUA_Achr11G02360_001, GSMUA_Achr5G01380_001, GSMUA_Achr6G31610_001, GSMUA_Achr2G22970_001, GSMUA_Achr7G04580_001, GSMUA_Achr4G22370_001, GSMUA_Achr3G19850_001, GSMUA_Achr3G10260_001, GSMUA_Achr5G02820_001, GSMUA_Achr4G28290_001, GSMUA_Achr10G10140_001, GSMUA_Achr6G11960_001, GSMUA_Achr11G14690_001, GSMUA_Achr4G26700_001, GSMUA_Achr2G15960_001, GSMUA_Achr3G12550_001, GSMUA_Achr9G11480_001,
GSMUA_Achr3G03030_001, GSMUA_Achr2G18430_001, GSMUA_Achr4G15320_001, GSMUA_Achr8G07072_001, GSMUA_Achr4G33180_001, GSMUA_Achr11G26640_001, GSMUA_Achr6G00160_001, GSMUA_Achr5G11420_001, GSMUA_Achr3G10400_001, GSMUA_Achr11G21770_001, GSMUA_Achr6G28050_001, GSMUA_Achr9G05270_001, GSMUA_Achr1G15950_001, GSMUA_Achr3G14180_001, GSMUA_Achr3G01410_001, GSMUA_Achr7G08140_001, GSMUA_Achr5G10300_001, GSMUA_Achr4G21470_001, GSMUA_Achr2G22470_001, GSMUA_Achr7G20770_001, GSMUA_Achr8G32730_001, GSMUA_Achr11G15290_001, GSMUA_Achr1G25750_001, GSMUA_Achr6G23010_001, GSMUA_Achr3G13060_001,
GSMUA_Achr6G14450_001, GSMUA_Achr8G10400_001, GSMUA_Achr9G26010_001, GSMUA_Achr1G03560_001, GSMUA_Achr6G05970_001, GSMUA_Achr9G05260_001, GSMUA_Achr3G15420_001, GSMUA_Achr8G17110_001, GSMUA_Achr6G15770_001, GSMUA_Achr2G18060_001, GSMUA_Achr6G03370_001, GSMUA_Achr7G24430_001, GSMUA_Achr4G30020_001, GSMUA_Achr10G22290_001, GSMUA_Achr5G24350_001, GSMUA_Achr10G26620_001, GSMUA_Achr1G18540_001, GSMUA_Achr2G11390_001, GSMUA_Achr4G14610_001, GSMUA_Achr4G24660_001, GSMUA_Achr8G16890_001, GSMUA_Achr6G06990_001, GSMUA_Achr4G08400_001, GSMUA_AchrUn_randomG08000_001, GSMUA_Achr7G05760_001,
GSMUA_Achr2G09340_001, GSMUA_Achr3G22480_001, GSMUA_Achr4G24630_001, GSMUA_Achr9G12590_001, GSMUA_Achr8G06840_001, GSMUA_AchrUn_randomG05360_001, GSMUA_Achr4G25930_001, GSMUA_Achr5G19570_001, GSMUA_Achr2G19990_001, GSMUA_AchrUn_randomG23540_001, GSMUA_Achr10G19160_001, GSMUA_Achr7G16630_001, GSMUA_Achr10G24240_001, GSMUA_Achr4G13510_001, GSMUA_Achr5G05040_001, GSMUA_Achr4G10810_001, GSMUA_Achr9G15530_001, GSMUA_Achr10G10490_001, GSMUA_Achr1G28020_001, GSMUA_Achr8G15290_001, GSMUA_Achr4G31130_001, GSMUA_Achr2G04760_001, GSMUA_Achr9G22850_001, GSMUA_Achr3G25170_001, GSMUA_Achr1G10400_001,
GSMUA_Achr2G21280_001, GSMUA_AchrUn_randomG20070_001, GSMUA_Achr3G29090_001, GSMUA_Achr2G05600_001, GSMUA_Achr5G14990_001, GSMUA_Achr1G22880_001, GSMUA_Achr10G10350_001, GSMUA_Achr3G24230_001, GSMUA_Achr9G00650_001, GSMUA_Achr2G13760_001, GSMUA_Achr10G13010_001, GSMUA_Achr3G08640_001, GSMUA_Achr4G25200_001, GSMUA_Achr5G06340_001, GSMUA_Achr3G08740_001, GSMUA_Achr4G32210_001, GSMUA_Achr6G08090_001, GSMUA_Achr9G05430_001, GSMUA_Achr8G31120_001, GSMUA_Achr6G30010_001, GSMUA_Achr9G24410_001, GSMUA_Achr5G24940_001, GSMUA_AchrUn_randomG10470_001, GSMUA_Achr6G24030_001, GSMUA_Achr9G00930_001,
GSMUA_Achr10G29850_001, GSMUA_Achr11G22210_001, GSMUA_Achr9G10580_001, GSMUA_Achr1G20720_001, GSMUA_Achr9G09000_001, GSMUA_Achr4G10310_001, GSMUA_Achr7G25500_001, GSMUA_Achr4G03620_001, GSMUA_Achr5G10850_001, GSMUA_Achr3G04990_001, GSMUA_AchrUn_randomG27140_001, GSMUA_Achr6G25080_001, GSMUA_Achr1G04190_001, GSMUA_AchrUn_randomG24260_001, GSMUA_Achr2G19350_001, GSMUA_Achr1G07910_001, GSMUA_Achr1G09200_001, GSMUA_Achr4G05570_001, GSMUA_Achr6G24980_001, GSMUA_Achr4G06680_001, GSMUA_Achr9G15060_001, GSMUA_Achr10G11200_001, GSMUA_Achr9G08600_001, GSMUA_Achr2G05980_001, GSMUA_Achr11G07440_001,
GSMUA_Achr3G17440_001, GSMUA_Achr10G24340_001, GSMUA_Achr3G24860_001, GSMUA_Achr6G04140_001, GSMUA_Achr9G04330_001, GSMUA_AchrUn_randomG07090_001, GSMUA_Achr6G12492_001, GSMUA_AchrUn_randomG21460_001, GSMUA_Achr8G07300_001, GSMUA_Achr4G29340_001, GSMUA_Achr4G26090_001, GSMUA_Achr5G14770_001, GSMUA_Achr9G05110_001, GSMUA_Achr11G16760_001, GSMUA_Achr9G07140_001, GSMUA_Achr1G03370_001, GSMUA_Achr9G01360_001, GSMUA_AchrUn_randomG12460_001, GSMUA_Achr2G21720_001, GSMUA_Achr9G25310_001, GSMUA_Achr11G21710_001, GSMUA_Achr8G00170_001, GSMUA_Achr8G28030_001, GSMUA_Achr6G22290_001, GSMUA_AchrUn_randomG07890_001,
GSMUA_Achr6G34630_001, GSMUA_Achr6G14280_001, GSMUA_Achr11G19780_001, GSMUA_Achr10G16120_001, GSMUA_Achr4G32010_001, GSMUA_Achr7G18470_001, GSMUA_Achr11G14710_001, GSMUA_AchrUn_randomG22570_001, GSMUA_Achr4G27290_001, GSMUA_Achr4G25500_001, GSMUA_Achr5G16190_001, GSMUA_Achr7G05360_001, GSMUA_Achr6G11100_001, GSMUA_Achr4G14080_001, GSMUA_Achr10G17130_001, GSMUA_Achr3G03080_001, GSMUA_Achr4G31122_001, GSMUA_Achr2G14540_001, GSMUA_Achr8G18560_001, GSMUA_Achr11G00790_001, GSMUA_Achr3G11780_001, GSMUA_Achr7G22970_001, GSMUA_Achr11G25490_001, GSMUA_Achr7G12640_001, GSMUA_Achr4G05890_001,
GSMUA_AchrUn_randomG20460_001, GSMUA_Achr5G28810_001, GSMUA_Achr7G19310_001, GSMUA_Achr3G14710_001, GSMUA_Achr4G05360_001, GSMUA_Achr6G02770_001, GSMUA_Achr2G14640_001, GSMUA_Achr2G17060_001, GSMUA_Achr7G03430_001, GSMUA_Achr2G15220_001, GSMUA_Achr6G05280_001, GSMUA_Achr3G24190_001, GSMUA_Achr4G25680_001, GSMUA_Achr7G23920_001, GSMUA_Achr4G00440_001, GSMUA_Achr7G09590_001, GSMUA_Achr7G03670_001, GSMUA_Achr7G00120_001, GSMUA_Achr4G06030_001, GSMUA_Achr2G16620_001, GSMUA_Achr1G07550_001, GSMUA_Achr9G16220_001, GSMUA_Achr10G06660_001, GSMUA_AchrUn_randomG08360_001, GSMUA_Achr8G13690_001,
GSMUA_Achr8G22230_001, GSMUA_Achr5G02660_001, GSMUA_Achr8G21890_001, GSMUA_Achr3G18380_001, GSMUA_Achr4G18600_001, GSMUA_Achr4G15480_001, GSMUA_Achr6G21120_001, GSMUA_Achr8G13860_001, GSMUA_Achr2G06310_001, GSMUA_Achr6G17410_001, GSMUA_Achr10G29730_001, GSMUA_Achr4G18910_001, GSMUA_Achr7G16290_001, GSMUA_Achr2G15620_001, GSMUA_Achr4G07220_001, GSMUA_Achr9G27130_001, GSMUA_Achr6G25150_001, GSMUA_Achr10G24680_001, GSMUA_Achr9G25110_001, GSMUA_Achr9G26200_001, GSMUA_Achr2G06160_001, GSMUA_Achr10G28040_001, GSMUA_Achr9G09610_001, GSMUA_Achr5G18700_001, GSMUA_Achr3G24100_001,
GSMUA_Achr4G01510_001, GSMUA_Achr3G32160_001, GSMUA_Achr1G02910_001, GSMUA_Achr11G18720_001, GSMUA_Achr4G15950_001, GSMUA_Achr1G00140_001, GSMUA_Achr6G12780_001, GSMUA_Achr3G00180_001, GSMUA_Achr10G26130_001, GSMUA_Achr1G25670_001, GSMUA_Achr11G25750_001, GSMUA_AchrUn_randomG16000_001, GSMUA_Achr6G01450_001, GSMUA_Achr8G11510_001, GSMUA_Achr4G27970_001, GSMUA_Achr5G29370_001, GSMUA_Achr7G24470_001, GSMUA_Achr1G26130_001, GSMUA_Achr11G10780_001, GSMUA_Achr11G06770_001, GSMUA_Achr11G10450_001, GSMUA_Achr4G08950_001, GSMUA_Achr9G09910_001, GSMUA_Achr2G07650_001, GSMUA_Achr10G05970_001,
GSMUA_Achr4G29960_001, GSMUA_Achr6G03990_001, GSMUA_AchrUn_randomG19690_001, GSMUA_Achr9G09170_001, GSMUA_Achr6G01250_001, GSMUA_Achr2G21120_001, GSMUA_Achr6G34220_001, GSMUA_Achr5G10780_001, GSMUA_Achr4G15490_001, GSMUA_AchrUn_randomG18660_001, GSMUA_Achr7G00180_001, GSMUA_Achr6G06130_001, GSMUA_Achr6G16830_001, GSMUA_Achr9G19190_001, GSMUA_Achr11G00720_001, GSMUA_Achr2G14800_001, GSMUA_Achr4G07570_001, GSMUA_AchrUn_randomG21660_001, GSMUA_Achr11G09910_001, GSMUA_AchrUn_randomG28890_001, GSMUA_Achr2G06650_001, GSMUA_Achr5G01480_001, GSMUA_Achr8G01630_001, GSMUA_Achr1G11660_001, GSMUA_Achr6G16370_001,
GSMUA_Achr7G04050_001, GSMUA_Achr1G24500_001, GSMUA_Achr10G06350_001, GSMUA_Achr10G09560_001, GSMUA_Achr1G00070_001, GSMUA_Achr11G08920_001, GSMUA_Achr9G30530_001, GSMUA_Achr10G28650_001, GSMUA_Achr6G24640_001, GSMUA_Achr3G17010_001, GSMUA_Achr2G22590_001, GSMUA_Achr8G23400_001, GSMUA_Achr7G22210_001, GSMUA_Achr8G22340_001, GSMUA_Achr2G10720_001, GSMUA_Achr2G14670_001, GSMUA_Achr4G14430_001, GSMUA_Achr10G21610_001, GSMUA_Achr11G12890_001, GSMUA_Achr6G00720_001, GSMUA_Achr3G31440_001, GSMUA_Achr3G10420_001, GSMUA_Achr2G17240_001, GSMUA_Achr7G04720_001, GSMUA_Achr1G20810_001,
GSMUA_Achr3G08920_001, GSMUA_Achr5G18860_001, GSMUA_Achr3G07440_001, GSMUA_Achr4G05900_001, GSMUA_Achr7G00100_001, GSMUA_Achr6G15120_001, GSMUA_Achr8G20460_001, GSMUA_Achr11G06720_001, GSMUA_Achr7G00990_001, GSMUA_Achr6G33210_001, GSMUA_Achr8G06010_001, GSMUA_Achr2G10130_001, GSMUA_AchrUn_randomG20330_001, GSMUA_Achr11G00940_001, GSMUA_Achr9G15730_001, GSMUA_Achr2G19080_001, GSMUA_Achr9G08580_001, GSMUA_Achr9G27470_001, GSMUA_Achr3G02670_001, GSMUA_Achr3G07250_001, GSMUA_AchrUn_randomG27430_001, GSMUA_Achr8G11820_001, GSMUA_Achr6G23060_001, GSMUA_Achr9G04400_001, GSMUA_Achr7G02580_001,
GSMUA_AchrUn_randomG07460_001, GSMUA_Achr11G09950_001, GSMUA_Achr4G20240_001, GSMUA_AchrUn_randomG14770_001, GSMUA_Achr2G15880_001, GSMUA_Achr1G13080_001, GSMUA_Achr1G02830_001, GSMUA_Achr9G15990_001, GSMUA_AchrUn_randomG01600_001, GSMUA_Achr10G12070_001, GSMUA_Achr5G00740_001, GSMUA_Achr1G18680_001, GSMUA_Achr5G26860_001, GSMUA_Achr11G17080_001, GSMUA_Achr10G22500_001, GSMUA_Achr1G22510_001, GSMUA_Achr8G09620_001, GSMUA_Achr8G21030_001, GSMUA_Achr11G18370_001, GSMUA_AchrUn_randomG11610_001, GSMUA_Achr1G05700_001, GSMUA_Achr3G13320_001, GSMUA_Achr2G17050_001, GSMUA_Achr5G26070_001, GSMUA_Achr4G17900_001,
GSMUA_Achr2G18300_001, GSMUA_AchrUn_randomG21170_001, GSMUA_Achr5G05030_001, GSMUA_AchrUn_randomG28700_001, GSMUA_Achr3G19530_001, GSMUA_Achr8G02940_001, GSMUA_Achr2G15420_001, GSMUA_Achr8G32300_001, GSMUA_Achr5G15630_001, GSMUA_Achr7G17010_001, GSMUA_Achr4G19010_001, GSMUA_Achr3G12250_001, GSMUA_Achr10G11440_001, GSMUA_Achr8G15390_001, GSMUA_Achr3G23370_001, GSMUA_Achr1G27250_001, GSMUA_Achr5G08030_001, GSMUA_Achr4G08510_001, GSMUA_Achr11G11030_001, GSMUA_Achr5G26930_001, GSMUA_Achr4G33120_001, GSMUA_Achr3G26320_001, GSMUA_Achr11G02730_001, GSMUA_Achr1G15180_001, GSMUA_Achr4G25782_001,
GSMUA_Achr9G21620_001, GSMUA_Achr8G26950_001, GSMUA_Achr6G08890_001, GSMUA_Achr9G28820_001, GSMUA_Achr8G07010_001, GSMUA_Achr10G27860_001, GSMUA_Achr2G07200_001, GSMUA_Achr3G05940_001, GSMUA_AchrUn_randomG21450_001, GSMUA_Achr9G05470_001, GSMUA_AchrUn_randomG17620_001, GSMUA_Achr5G17840_001, GSMUA_Achr10G15570_001, GSMUA_Achr8G14100_001, GSMUA_AchrUn_randomG06830_001, GSMUA_Achr8G09910_001, GSMUA_Achr8G10770_001, GSMUA_Achr7G12490_001, GSMUA_Achr10G18932_001, GSMUA_Achr2G18170_001, GSMUA_Achr2G16000_001, GSMUA_Achr2G02070_001, GSMUA_Achr9G30770_001, GSMUA_Achr6G05450_001, GSMUA_Achr3G09140_001,
GSMUA_Achr8G07330_001, GSMUA_Achr5G16890_001, GSMUA_Achr5G01020_001, GSMUA_Achr6G24160_001, GSMUA_Achr1G15190_001, GSMUA_Achr4G23510_001, GSMUA_Achr9G06430_001, GSMUA_Achr9G02620_001, GSMUA_Achr7G02110_001, GSMUA_AchrUn_randomG13500_001, GSMUA_Achr1G02700_001, GSMUA_Achr6G15530_001, GSMUA_Achr7G10570_001, GSMUA_Achr4G25180_001, GSMUA_Achr4G07270_001, GSMUA_Achr6G22920_001, GSMUA_Achr10G19950_001, GSMUA_Achr6G05890_001, GSMUA_Achr3G04580_001, GSMUA_Achr9G11340_001, GSMUA_Achr4G15200_001, GSMUA_Achr7G05770_001, GSMUA_AchrUn_randomG15300_001, GSMUA_Achr2G19700_001, GSMUA_Achr6G32730_001,
GSMUA_Achr11G17630_001, GSMUA_Achr4G00880_001, GSMUA_Achr4G04220_001, GSMUA_Achr11G14590_001, GSMUA_Achr1G06410_001, GSMUA_Achr5G00840_001, GSMUA_Achr11G03090_001, GSMUA_Achr6G08100_001, GSMUA_Achr6G01460_001, GSMUA_Achr4G28110_001, GSMUA_AchrUn_randomG00550_001, GSMUA_Achr11G07380_001, GSMUA_Achr11G21490_001, GSMUA_Achr10G24040_001, GSMUA_Achr8G33230_001, GSMUA_Achr8G04950_001, GSMUA_Achr7G14420_001, GSMUA_Achr9G24800_001, GSMUA_Achr3G23280_001, GSMUA_Achr6G11350_001, GSMUA_Achr6G36390_001, GSMUA_AchrUn_randomG25490_001, GSMUA_Achr2G06400_001, GSMUA_Achr11G16860_001, GSMUA_AchrUn_randomG15470_001,
GSMUA_Achr9G29860_001, GSMUA_Achr2G00310_001, GSMUA_Achr6G36510_001, GSMUA_Achr11G26660_001, GSMUA_Achr9G22240_001, GSMUA_Achr11G17830_001, GSMUA_Achr5G06470_001, GSMUA_Achr1G04740_001, GSMUA_Achr3G27280_001, GSMUA_Achr10G14610_001, GSMUA_Achr9G21910_001, GSMUA_Achr5G12000_001, GSMUA_Achr8G15600_001, GSMUA_Achr4G02950_001, GSMUA_Achr5G23160_001, GSMUA_Achr4G02240_001, GSMUA_Achr9G15340_001, GSMUA_AchrUn_randomG18590_001, GSMUA_Achr4G09452_001, GSMUA_Achr7G01300_001, GSMUA_Achr8G30240_001, GSMUA_AchrUn_randomG12450_001, GSMUA_Achr1G05400_001, GSMUA_Achr4G24390_001, GSMUA_Achr9G18720_001,
GSMUA_Achr4G20210_001, GSMUA_Achr5G19990_001, GSMUA_Achr4G18200_001, GSMUA_Achr3G17950_001, GSMUA_AchrUn_randomG24410_001, GSMUA_Achr6G20570_001, GSMUA_Achr8G14280_001, GSMUA_Achr11G04450_001, GSMUA_Achr8G00130_001, GSMUA_Achr7G10250_001, GSMUA_Achr2G00220_001, GSMUA_Achr4G29060_001, GSMUA_Achr5G14660_001, GSMUA_Achr6G23780_001, GSMUA_Achr10G08270_001, GSMUA_Achr7G07010_001, GSMUA_Achr11G08860_001, GSMUA_Achr11G03060_001, GSMUA_Achr3G05190_001, GSMUA_Achr8G16680_001, GSMUA_Achr4G32640_001, GSMUA_Achr10G21140_001, GSMUA_Achr5G14690_001, GSMUA_Achr3G14580_001, GSMUA_AchrUn_randomG04510_001,
GSMUA_Achr10G22510_001, GSMUA_Achr8G02470_001, GSMUA_Achr8G16180_001, GSMUA_Achr4G32700_001, GSMUA_Achr11G01720_001, GSMUA_Achr1G16050_001, GSMUA_Achr5G14060_001, GSMUA_Achr7G05350_001, GSMUA_Achr8G32640_001, GSMUA_AchrUn_randomG11630_001, GSMUA_AchrUn_randomG12570_001, GSMUA_Achr10G21620_001, GSMUA_Achr1G10900_001, GSMUA_Achr8G26000_001, GSMUA_Achr10G25530_001, GSMUA_Achr9G07110_001, GSMUA_Achr3G23840_001, GSMUA_AchrUn_randomG25170_001, GSMUA_Achr8G32740_001, GSMUA_Achr10G30940_001, GSMUA_Achr10G16930_001, GSMUA_Achr4G19980_001, GSMUA_Achr7G23610_001, GSMUA_AchrUn_randomG24890_001, GSMUA_Achr9G01440_001,
GSMUA_Achr9G02920_001, GSMUA_Achr10G13440_001, GSMUA_Achr10G28410_001, GSMUA_Achr5G08220_001, GSMUA_Achr8G07810_001, GSMUA_Achr4G18920_001, GSMUA_Achr1G19210_001, GSMUA_Achr9G20900_001, GSMUA_Achr8G20060_001, GSMUA_Achr6G27750_001, GSMUA_AchrUn_randomG05160_001, GSMUA_Achr11G03130_001, GSMUA_Achr11G06450_001, GSMUA_Achr6G02250_001, GSMUA_Achr6G31930_001, GSMUA_Achr4G02880_001, GSMUA_Achr2G04540_001, GSMUA_Achr8G28870_001, GSMUA_Achr9G04490_001, GSMUA_Achr8G08410_001, GSMUA_Achr9G04440_001, GSMUA_Achr10G30640_001, GSMUA_AchrUn_randomG08140_001, GSMUA_Achr5G07750_001, GSMUA_AchrUn_randomG13090_001,
GSMUA_Achr2G16140_001, GSMUA_Achr6G01150_001, GSMUA_Achr4G10820_001, GSMUA_Achr3G31450_001, GSMUA_Achr4G20190_001, GSMUA_AchrUn_randomG24100_001, GSMUA_Achr11G03420_001, GSMUA_Achr11G02680_001, GSMUA_Achr8G18090_001, GSMUA_AchrUn_randomG12550_001, GSMUA_Achr7G17250_001, GSMUA_Achr7G01730_001, GSMUA_AchrUn_randomG08190_001, GSMUA_Achr8G14530_001, GSMUA_Achr2G21110_001, GSMUA_Achr4G23400_001, GSMUA_Achr8G15240_001, GSMUA_Achr6G06560_001, GSMUA_Achr6G31420_001, GSMUA_Achr4G04150_001, GSMUA_Achr3G22040_001, GSMUA_Achr11G25110_001, GSMUA_AchrUn_randomG03510_001, GSMUA_Achr3G22200_001, GSMUA_Achr3G19960_001,
GSMUA_Achr6G15370_001, GSMUA_Achr6G04430_001, GSMUA_Achr9G19540_001, GSMUA_Achr7G12810_001, GSMUA_Achr5G28860_001, GSMUA_Achr3G03440_001, GSMUA_Achr11G15470_001, GSMUA_Achr10G15340_001, GSMUA_Achr8G27400_001, GSMUA_Achr6G25730_001, GSMUA_Achr6G27550_001, GSMUA_Achr10G16990_001, GSMUA_Achr2G16850_001, GSMUA_Achr6G14670_001, GSMUA_Achr4G14990_001, GSMUA_Achr9G03490_001, GSMUA_Achr8G07870_001, GSMUA_Achr9G00940_001, GSMUA_Achr1G07890_001, GSMUA_Achr3G21250_001, GSMUA_Achr5G12460_001, GSMUA_Achr8G32530_001, GSMUA_Achr4G14370_001, GSMUA_Achr3G25300_001, GSMUA_Achr11G18860_001,
GSMUA_Achr10G00470_001, GSMUA_Achr5G13750_001, GSMUA_Achr5G00350_001, GSMUA_Achr8G03590_001, GSMUA_Achr9G30800_001, GSMUA_Achr8G05180_001, GSMUA_Achr4G03670_001, GSMUA_Achr10G29550_001, GSMUA_Achr7G22750_001, GSMUA_Achr4G04800_001, GSMUA_Achr11G09040_001, GSMUA_Achr2G06170_001, GSMUA_Achr2G06010_001, GSMUA_Achr9G02010_001, GSMUA_Achr6G15740_001, GSMUA_Achr4G29970_001, GSMUA_Achr11G13160_001, GSMUA_Achr2G18970_001, GSMUA_Achr11G14920_001, GSMUA_Achr5G21680_001, GSMUA_Achr2G16370_001, GSMUA_Achr5G01300_001, GSMUA_Achr7G05710_001, GSMUA_Achr8G29020_001, GSMUA_AchrUn_randomG06080_001,
GSMUA_Achr1G02350_001, GSMUA_Achr9G00810_001, GSMUA_Achr11G13570_001, GSMUA_Achr1G24510_001, GSMUA_Achr6G21480_001, GSMUA_Achr4G27760_001, GSMUA_Achr9G04410_001, GSMUA_Achr8G12140_001, GSMUA_Achr5G24540_001, GSMUA_AchrUn_randomG22620_001, GSMUA_Achr5G05050_001, GSMUA_Achr1G18430_001, GSMUA_Achr1G03900_001, GSMUA_Achr8G26020_001, GSMUA_Achr8G12770_001, GSMUA_Achr1G03200_001, GSMUA_Achr10G28060_001, GSMUA_AchrUn_randomG26820_001, GSMUA_AchrUn_randomG09950_001, GSMUA_Achr2G00770_001, GSMUA_Achr3G01790_001, GSMUA_AchrUn_randomG28790_001, GSMUA_Achr2G16400_001, GSMUA_Achr1G02280_001, GSMUA_Achr7G05610_001,
GSMUA_Achr1G03210_001, GSMUA_Achr5G15620_001, GSMUA_Achr5G18390_001, GSMUA_Achr9G23330_001, GSMUA_Achr11G19100_001, GSMUA_Achr9G20200_001, GSMUA_Achr9G12880_001, GSMUA_Achr11G00700_001, GSMUA_Achr3G11560_001, GSMUA_Achr1G05790_001, GSMUA_Achr3G18960_001, GSMUA_Achr3G09290_001, GSMUA_Achr2G13770_001, GSMUA_Achr3G08980_001, GSMUA_Achr2G20060_001, GSMUA_Achr6G16450_001, GSMUA_Achr7G07710_001, GSMUA_Achr7G10930_001, GSMUA_Achr11G00930_001, GSMUA_Achr9G02050_001, GSMUA_Achr5G10620_001, GSMUA_Achr7G21000_001, GSMUA_Achr10G00700_001, GSMUA_Achr9G20160_001, GSMUA_Achr6G20210_001,
GSMUA_Achr6G34090_001, GSMUA_Achr4G27770_001, GSMUA_AchrUn_randomG18840_001, GSMUA_Achr5G05140_001, GSMUA_Achr9G21870_001, GSMUA_Achr4G19390_001, GSMUA_Achr6G00810_001, GSMUA_Achr1G03280_001, GSMUA_Achr1G18570_001, GSMUA_Achr6G10670_001, GSMUA_Achr2G22720_001, GSMUA_AchrUn_randomG13530_001, GSMUA_Achr9G09670_001, GSMUA_Achr6G31750_001, GSMUA_Achr8G23100_001, GSMUA_Achr4G03270_001, GSMUA_AchrUn_randomG21890_001, GSMUA_Achr11G13100_001, GSMUA_Achr11G11110_001, GSMUA_Achr10G21930_001, GSMUA_Achr2G00930_001, GSMUA_Achr3G26720_001, GSMUA_Achr8G32660_001, GSMUA_Achr11G22190_001, GSMUA_Achr11G07970_001,
GSMUA_Achr11G08760_001, GSMUA_Achr5G17740_001, GSMUA_Achr6G06250_001, GSMUA_Achr4G20290_001, GSMUA_Achr8G18600_001, GSMUA_Achr1G14060_001, GSMUA_Achr2G21360_001, GSMUA_Achr3G20660_001
